Glycogen biosynthesis in Micromonospora siamensis

Class: Glycan biosynthesis. Proteins placed by automatic annotation (unreviewed entries).

Member: glucose-1-phosphate adenylyltransferase (EC 2.7.7.27). Genes: glgC (GA0074704_2622, A0A1C5HZ71)
  alpha-D-glucose 1-phosphate + ATP + H(+) = ADP-alpha-D-glucose + diphosphate [RHEA:12120]
Other members. Genes: glgB (GA0074704_2616, A0A1C5HZ79)
